Organism: Streptomyces lydicamycinicus. Proteins placed by automatic annotation (unreviewed entries).

Sub-pathway: 2-hydroxy-3-oxobutyl phosphate from D-ribulose 5-phosphate
Step 1 of 1: 3,4-dihydroxy-2-butanone-4-phosphate synthase (EC 4.1.99.12); GTP cyclohydrolase II (EC 3.5.4.25). Genes: ribBA (TPA0598_06_00260, A0A0P4RA58)
  D-ribulose 5-phosphate = (2S)-2-hydroxy-3-oxobutyl phosphate + formate + H(+) [RHEA:18457]
  GTP + 4 H2O = 2,5-diamino-6-hydroxy-4-(5-phosphoribosylamino)-pyrimidine + formate + 2 phosphate + 3 H(+) [RHEA:23704]

Sub-pathway: 5-amino-6-(D-ribitylamino)uracil from GTP
Step 1 of 4: GTP cyclohydrolase II (EC 3.5.4.25). Genes: ribA (TPA0598_03_01720, A0A0P4R4E6), ribA (TPA0598_07_05540, A0A0P4RCJ8)
  GTP + 4 H2O = 2,5-diamino-6-hydroxy-4-(5-phosphoribosylamino)-pyrimidine + formate + 2 phosphate + 3 H(+) [RHEA:23704]
Step 2 of 4: diaminohydroxyphosphoribosylaminopyrimidine deaminase (EC 3.5.4.26); 5-amino-6-(5-phosphoribosylamino)uracil reductase (EC 1.1.1.193). Genes: ribG (TPA0598_06_00290, A0A0P4RA74), ribD (TPA0598_07_05550, A0A0P4RB98)
  2,5-diamino-6-hydroxy-4-(5-phosphoribosylamino)-pyrimidine + H2O + H(+) = 5-amino-6-(5-phospho-D-ribosylamino)uracil + NH4(+) [RHEA:21868]
  5-amino-6-(5-phospho-D-ribitylamino)uracil + NADP(+) = 5-amino-6-(5-phospho-D-ribosylamino)uracil + NADPH + H(+) [RHEA:17845]

Sub-pathway: riboflavin from 2-hydroxy-3-oxobutyl phosphate and 5-amino-6-(D-ribitylamino)uracil
Step 1 of 2: 6,7-dimethyl-8-ribityllumazine synthase (EC 2.5.1.78). Genes: ribH (TPA0598_06_00250, A0A0P4RA00)
  (2S)-2-hydroxy-3-oxobutyl phosphate + 5-amino-6-(D-ribitylamino)uracil = 6,7-dimethyl-8-(1-D-ribityl)lumazine + phosphate + 2 H2O + H(+) [RHEA:26152]

Pathway: riboflavin biosynthesis (cofactor biosynthesis) in Streptomyces lydicamycinicus.
